Organism: Dehalobacter CF, genome GCF_000305815.1 (Clostridia); 1 of 2 orthologous groups of one pathway present.

- AsnB, Asparagine synthetase B (glutamine-hydrolyzing) (COG0367; EC 6.3.5.4): DCF50_RS02850 (WP_015042593.1, 613 aa)
Not found in this genome: AsnA (COG2502)

Pathway or system: Asparagine biosynthesis.
